A KEGG organism pathway
Organism: Flavobacterium ammoniigenes (Prokaryotes > Bacteria > Bacteroidota > Flavobacterium)
The steps and any description are KEGG's general ones. This genome's genes are matched to them by orthology.

[Reactions]
- L-Methionine => S-Adenosyl-L-methionine. Orthophosphate + Diphosphate + S-Adenosyl-L-methionine <=> ATP + L-Methionine + H2O (R00177, EC 2.5.1.6). Catalysed by S-adenosylmethionine synthetase: metK (GENT5_08600).
- cis-beta-D-Glucosyl-2-hydroxycinnamate => cis-2-Hydroxycinnamate. cis-beta-D-Glucosyl-2-hydroxycinnamate + H2O <=> cis-2-Hydroxycinnamate + D-Glucose (R04998, EC 3.2.1.21). Catalysed by beta-glucosidase: GENT5_06290, GENT5_09220.

Name of this pathway: Biosynthesis of various plant secondary metabolites - Flavobacterium ammoniigenes
KEGG pathway fan00999
Class: Metabolism > Biosynthesis of other secondary metabolites
